Organism: Petrotoga sibirica. Proteins placed by automatic annotation (unreviewed entries).

Member: UDP-N-acetylglucosamine diphosphorylase (EC 2.7.7.23); glucosamine-1-phosphate N-acetyltransferase (EC 2.3.1.157). Genes: glmU (C8D74_10319, A0A4R8EUS4)
  N-acetyl-alpha-D-glucosamine 1-phosphate + UTP + H(+) = UDP-N-acetyl-alpha-D-glucosamine + diphosphate [RHEA:13509]
  alpha-D-glucosamine 1-phosphate + acetyl-CoA = N-acetyl-alpha-D-glucosamine 1-phosphate + CoA + H(+) [RHEA:13725]

Pathway: LPS lipid A biosynthesis (bacterial outer membrane biogenesis) in Petrotoga sibirica.
